Heme A biosynthesis in Martinezella leucaenae

Class: Porphyrin-containing compound metabolism. Proteins placed by automatic annotation (unreviewed entries).

Sub-pathway: heme A from heme O
Step 1 of 1: heme a synthase (EC 1.17.99.9). Genes: ctaA (GGE60_004619, A0A7W7EM29)
  Fe(II)-heme o + 2 A + H2O = Fe(II)-heme a + 2 AH2 [RHEA:63388]
